A KEGG organism pathway
Organism: Cylindrospermum stagnale (Prokaryotes > Bacteria > Cyanobacteriota > Cylindrospermum)
Genes are placed on KEGG's reference pathway by orthology. The organism may not use every step.

Reaction sequence 1:
Step 1: D-Glucose 1-phosphate => dTDP-glucose. dTTP + D-Glucose 1-phosphate <=> Diphosphate + dTDP-glucose (R02328, EC 2.7.7.24). Catalysed by glucose-1-phosphate thymidylyltransferase: Cylst_5994.
Step 2: dTDP-glucose => dTDP-4-oxo-6-deoxy-D-glucose. dTDP-glucose <=> dTDP-4-oxo-6-deoxy-D-glucose + H2O (R06513, EC 4.2.1.46). Catalysed by dTDP-glucose 4,6-dehydratase: Cylst_5995.
Step 3: dTDP-4-oxo-6-deoxy-D-glucose <=> dTDP-4-dehydro-beta-L-rhamnose (R06514, EC 5.1.3.13). Catalysed by dTDP-4-dehydrorhamnose 3,5-epimerase: Cylst_4690.
Step 4: dTDP-4-dehydro-beta-L-rhamnose => dTDP-L-rhamnose. dTDP-L-rhamnose + NADP+ <=> dTDP-4-dehydro-beta-L-rhamnose + NADPH + H+ (R02777, EC 1.1.1.133). Catalysed by dTDP-4-dehydrorhamnose reductase: Cylst_4453.

Name of this pathway: Polyketide sugar unit biosynthesis - Cylindrospermum stagnale
KEGG pathway csg00523
Class: Metabolism > Metabolism of terpenoids and polyketides

Modules complete in this genome:
- dTDP-L-Rha biosynthesis, Glc-1P => dTDP-L-Rha (M00793)
